Organism: Algoriphagus hitonicola. Proteins placed by automatic annotation (unreviewed entries).

Sub-pathway: CoA from (R)-pantothenate
Step 1 of 5: pantothenate kinase (EC 2.7.1.33). Genes: coaX (SAMN04487988_102334, A0A1I2QKQ7), coaX (SAMN04487988_104158, A0A1I2S721)
  (R)-pantothenate + ATP = (R)-4'-phosphopantothenate + ADP + H(+) [RHEA:16373]
Step 3 of 5: phosphopantothenoylcysteine decarboxylase (EC 4.1.1.36); phosphopantothenate--cysteine ligase (CTP) (EC 6.3.2.5). Genes: coaBC (SAMN04487988_107165, A0A1I2UC38)
  N-[(R)-4-phosphopantothenoyl]-L-cysteine + H(+) = (R)-4'-phosphopantetheine + CO2 [RHEA:16793]
  (R)-4'-phosphopantothenate + L-cysteine + CTP = N-[(R)-4-phosphopantothenoyl]-L-cysteine + CMP + diphosphate + H(+) [RHEA:19397]
Step 4 of 5: pantetheine-phosphate adenylyltransferase (EC 2.7.7.3). Genes: coaD (SAMN04487988_105216, A0A1I2T7F2)
  (R)-4'-phosphopantetheine + ATP + H(+) = 3'-dephospho-CoA + diphosphate [RHEA:19801]
Step 5 of 5: dephospho-CoA kinase (EC 2.7.1.24). Genes: coaE (SAMN04487988_11121, A0A1I2VXM0)
  3'-dephospho-CoA + ATP = ADP + CoA + H(+) [RHEA:18245]

Pathway: coenzyme A biosynthesis (cofactor biosynthesis) in Algoriphagus hitonicola.
